MapMan bin: Protein biosynthesis > ribosome biogenesis > small ribosomal subunit (SSU) > SSU proteome > component RPS15
Species: Anthoceros agrestis
Database: MapMan bin assignment (PLAZA 5.0)
Identifier: 17.1.3.1.16
Parent bin: Protein biosynthesis > ribosome biogenesis > small ribosomal subunit (SSU) > SSU proteome

Genes assigned to this bin (1):
- AagrBONN_evm.TU.Sc2ySwM_344.4683
